Benzoate degradation - Staphylococcus gallinarum
KEGG pathway sgai00362
Organism: Staphylococcus gallinarum (Prokaryotes > Bacteria > Bacilli > Staphylococcus)
Projected from a reference pathway through KEGG orthologs, so not all of it need apply to this organism.
Only part of this genome's gene assignments is listed here.
Class: Metabolism > Xenobiotics biodegradation and metabolism

## Reactions
3-Oxoadipyl-CoA => Succinyl-CoA + Acetyl-CoA. Succinyl-CoA + Acetyl-CoA <=> CoA + 3-Oxoadipyl-CoA (R00829, EC 2.3.1.16). Catalysed by acetyl-CoA acyltransferase: K3U27_11545.
3-Hydroxypimeloyl-CoA => 3-Oxopimeloyl-CoA. 3-Hydroxypimeloyl-CoA + NAD+ <=> 3-Oxopimeloyl-CoA + NADH + H+ (R05305, EC 1.1.1.35). Catalysed by 3-hydroxyacyl-CoA dehydrogenase: K3U27_11540.
3-Oxopimeloyl-CoA => Glutaryl-CoA. 3-Oxopimeloyl-CoA + CoA <=> Glutaryl-CoA + Acetyl-CoA (R05586, EC 2.3.1.16). Catalysed by acetyl-CoA acyltransferase: K3U27_11545.
Glutaryl-CoA => Crotonoyl-CoA. Glutaryl-CoA + Electron-transferring flavoprotein <=> Crotonoyl-CoA + Reduced electron-transferring flavoprotein + CO2 (R02488, EC 1.3.8.6). Catalysed by glutaryl-CoA dehydrogenase: K3U27_11535.
Acetoacetyl-CoA => Acetyl-CoA. 2 Acetyl-CoA <=> CoA + Acetoacetyl-CoA (R00238, EC 2.3.1.16, 2.3.1.9). Catalysed by acetyl-CoA C-acetyltransferase: K3U27_00580, K3U27_08030; acetyl-CoA acyltransferase: K3U27_11545.
